Amino sugar and nucleotide sugar metabolism - Allochromatium tepidum
KEGG pathway atep00520
Organism: Allochromatium tepidum (Prokaryotes > Bacteria > other Gammaproteobacteria > Allochromatium)
Genes are placed on KEGG's reference pathway by orthology. The organism may not use every step.
Class: Metabolism > Glycan biosynthesis and metabolism

UDP-MurNAc biosynthesis, Fru-6P => UDP-MurNAc (module M00995, complete in this genome)
1. D-Fructose 6-phosphate => D-Glucosamine 6-phosphate. L-Glutamine + D-Fructose 6-phosphate <=> L-Glutamate + D-Glucosamine 6-phosphate (R00768, EC 2.6.1.16). Catalysed by glutamine---fructose-6-phosphate transaminase (isomerizing): glmS (Atep_02170).
2. D-Glucosamine 6-phosphate <=> alpha-D-Glucosamine 1-phosphate. alpha-D-Glucosamine 1-phosphate <=> D-Glucosamine 6-phosphate (R02060, EC 5.4.2.10). Catalysed by phosphoglucosamine mutase: glmM (Atep_13650).
3. alpha-D-Glucosamine 1-phosphate => N-Acetyl-alpha-D-glucosamine 1-phosphate. Acetyl-CoA + alpha-D-Glucosamine 1-phosphate <=> CoA + N-Acetyl-alpha-D-glucosamine 1-phosphate (R05332, EC 2.3.1.157). Catalysed by bifunctional UDP-N-acetylglucosamine pyrophosphorylase / glucosamine-1-phosphate N-acetyltransferase: glmU (Atep_04160).
4. N-Acetyl-alpha-D-glucosamine 1-phosphate => UDP-N-acetyl-alpha-D-glucosamine. UTP + N-Acetyl-alpha-D-glucosamine 1-phosphate <=> Diphosphate + UDP-N-acetyl-alpha-D-glucosamine (R00416, EC 2.7.7.23). Catalysed by bifunctional UDP-N-acetylglucosamine pyrophosphorylase / glucosamine-1-phosphate N-acetyltransferase: glmU.
5. UDP-N-acetyl-alpha-D-glucosamine => UDP-N-acetyl-3-(1-carboxyvinyl)-D-glucosamine. Phosphoenolpyruvate + UDP-N-acetyl-alpha-D-glucosamine <=> UDP-N-acetyl-3-(1-carboxyvinyl)-D-glucosamine + Orthophosphate (R00660, EC 2.5.1.7). Catalysed by UDP-N-acetylglucosamine 1-carboxyvinyltransferase: murA (Atep_25930).
6. UDP-N-acetyl-3-(1-carboxyvinyl)-D-glucosamine => UDP-N-acetylmuramate. UDP-N-acetylmuramate + NAD+ <=> UDP-N-acetyl-3-(1-carboxyvinyl)-D-glucosamine + NADH + H+ (R03191, EC 1.3.1.98). Catalysed by UDP-N-acetylmuramate dehydrogenase: murB (Atep_03050). Alternatively: UDP-N-acetylmuramate + NADP+ <=> UDP-N-acetyl-3-(1-carboxyvinyl)-D-glucosamine + NADPH + H+ (R03192, EC 1.3.1.98). Catalysed by UDP-N-acetylmuramate dehydrogenase: murB.

UDP-Glc biosynthesis, Glc => UDP-Glc (module M00549, complete in this genome)
1. alpha-D-Glucose => alpha-D-Glucose 6-phosphate. ATP + alpha-D-Glucose <=> ADP + alpha-D-Glucose 6-phosphate (R01786, EC 2.7.1.2). Catalysed by glucokinase: glk (Atep_17080).
2. alpha-D-Glucose 6-phosphate <=> D-Glucose 1-phosphate. D-Glucose 1-phosphate <=> alpha-D-Glucose 6-phosphate (R00959, EC 5.4.2.2). Catalysed by phosphoglucomutase: Atep_21540; phosphomannomutase / phosphoglucomutase: Atep_01890.
3. D-Glucose 1-phosphate <=> UDP-glucose. UTP + D-Glucose 1-phosphate <=> Diphosphate + UDP-glucose (R00289, EC 2.7.7.9). Catalysed by UTP--glucose-1-phosphate uridylyltransferase: galU (Atep_08030).

GDP-Man biosynthesis, Fru-6P => GDP-Man (module M01000, complete in this genome)
1. D-Fructose 6-phosphate <=> D-Mannose 6-phosphate. D-Mannose 6-phosphate <=> D-Fructose 6-phosphate (R00772, EC 5.3.1.8). Catalysed by mannose-1-phosphate guanylyltransferase / mannose-6-phosphate isomerase: xanB (Atep_10520).
2. D-Mannose 6-phosphate <=> D-Mannose 1-phosphate (R01818, EC 5.4.2.8). Catalysed by phosphomannomutase: manB (Atep_24550); phosphomannomutase / phosphoglucomutase: Atep_01890.
3. D-Mannose 1-phosphate <=> GDP-mannose. GTP + D-Mannose 1-phosphate <=> Diphosphate + GDP-mannose (R00885, EC 2.7.7.13). Catalysed by mannose-1-phosphate guanylyltransferase / mannose-6-phosphate isomerase: xanB.

UDP-GlcA/GalA biosynthesis, UDP-Glc => UDP-GlcA => UDP-GalA (module M00999, complete in this genome)
1. UDP-glucose => UDP-glucuronate. UDP-glucose + H2O + 2 NAD+ <=> UDP-glucuronate + 2 NADH + 2 H+ (R00286, EC 1.1.1.22). Catalysed by UDPglucose 6-dehydrogenase: Atep_12930.
2. UDP-glucuronate <=> UDP-D-galacturonate (R01385, EC 5.1.3.6). Catalysed by UDP-glucuronate 4-epimerase: Atep_19150.

UDP-MurNAc biosynthesis, anhMurNAc => UDP-MurNAc (module M00996, partly present)
1. 1,6-Anhydro-N-acetyl-beta-muramate => N-Acetylmuramic acid 6-phosphate. Reaction R12755. No gene is listed for this step.
2. N-Acetylmuramic acid 6-phosphate => N-Acetylmuramate. N-Acetylmuramic acid 6-phosphate + H2O <=> N-Acetylmuramate + Orthophosphate (R11785, EC 3.1.3.105). Catalysed by N-acetyl-D-muramate 6-phosphate phosphatase: gph (Atep_17440).
3. N-Acetylmuramate => N-Acetylmuramic acid alpha-1-phosphate. N-Acetylmuramate + ATP <=> N-Acetylmuramic acid alpha-1-phosphate + ADP (R11024, EC 2.7.1.221). Catalysed by N-acetylmuramate 1-kinase: Atep_05260.
4. N-Acetylmuramic acid alpha-1-phosphate => UDP-N-acetylmuramate. N-Acetylmuramic acid alpha-1-phosphate + UTP <=> UDP-N-acetylmuramate + Diphosphate (R11025, EC 2.7.7.99). Catalysed by N-acetyl-alpha-D-muramate 1-phosphate uridylyltransferase: Atep_24940.

Further reactions
- UDP-glucuronate => UDP-D-xylose. UDP-glucuronate <=> UDP-D-xylose + CO2 (R01384, EC 4.1.1.35). Catalysed by UDP-glucuronate decarboxylase: Atep_14540.
- UDP-glucose <=> UDP-alpha-D-galactose (R00291, EC 5.1.3.2). Catalysed by UDP-glucose 4-epimerase: Atep_14550, galE-1 (Atep_15810).
- N-Acetyl-D-glucosamine => N-Acetyl-alpha-D-glucosamine 1-phosphate. N-Acetyl-D-glucosamine + ATP <=> N-Acetyl-alpha-D-glucosamine 1-phosphate + ADP (R08968, EC 2.7.1.162, 2.7.1.-). Catalysed by N-acetylmuramate 1-kinase: Atep_05260.
- Chitobiose => N-Acetyl-D-glucosamine. Chitobiose + H2O <=> 2 N-Acetyl-D-glucosamine (R00022, EC 3.2.1.52). Catalysed by beta-N-acetylhexosaminidase: nagZ (Atep_09480).
- alpha-D-Glucose 6-phosphate <=> beta-D-Fructose 6-phosphate (R02740, EC 5.3.1.9). Catalysed by glucose-6-phosphate isomerase: pgi (Atep_27050).
- alpha-D-Glucose 6-phosphate <=> D-Fructose 6-phosphate (R13199, EC 5.3.1.9). Catalysed by glucose-6-phosphate isomerase: pgi.
- D-Glucose 1-phosphate <=> ADP-glucose. ATP + D-Glucose 1-phosphate <=> Diphosphate + ADP-glucose (R00948, EC 2.7.7.27). Catalysed by glucose-1-phosphate adenylyltransferase: glgC2 (Atep_19900), glgC_1 (Atep_20980), glgC_2 (Atep_24450).
- D-Glucose 1-phosphate <=> CDP-glucose. CTP + D-Glucose 1-phosphate <=> Diphosphate + CDP-glucose (R00956, EC 2.7.7.33). Catalysed by glucose-1-phosphate cytidylyltransferase: rfbF (Atep_19860).
- D-Glucose 1-phosphate => dTDP-glucose. dTTP + D-Glucose 1-phosphate <=> Diphosphate + dTDP-glucose (R02328, EC 2.7.7.24). Catalysed by glucose-1-phosphate thymidylyltransferase: rmlA (Atep_26910).
- D-Mannose => D-Mannose 6-phosphate. Protein N(pi)-phospho-L-histidine + D-Mannose <=> Protein histidine + D-Mannose 6-phosphate (R02630, EC 2.7.1.191). Catalysed by mannose PTS system EIIA component: Atep_26090.

Modules complete in this genome
- UDP-Glc biosynthesis, Glc => UDP-Glc (M00549)
- UDP-GlcNAc biosynthesis, prokaryotes, Fru-6P => UDP-GlcNAc (M00909)
- UDP-MurNAc biosynthesis, Fru-6P => UDP-MurNAc (M00995)
- UDP-GlcA/GalA biosynthesis, UDP-Glc => UDP-GlcA => UDP-GalA (M00999)
- GDP-Man biosynthesis, Fru-6P => GDP-Man (M01000)
